Solute transport > carrier-mediated transport > MOP superfamily > lipid-linked oligosaccharide transporter (RFT)
Coffea canephora, MapMan bin assignment (PLAZA 5.0)

Identifier: 24.2.4.2
Parent bin: Solute transport > carrier-mediated transport > MOP superfamily

Genes assigned to this bin (1):
- Cc02_g04430
